Purine nucleoside salvage in Niastella caeni

Class: Purine metabolism. Proteins placed by automatic annotation (unreviewed entries).

Other members. Genes: FAM09_00740 (A0A4S8I267)
